Photosynthesis > photophosphorylation > photosystem II > assembly > assembly factor (Psb32)
Zoysia japonica ssp. nagirizaki, MapMan bin assignment (PLAZA 5.0)

Identifier: 1.1.1.3.12
Parent bin: Photosynthesis > photophosphorylation > photosystem II > assembly

Genes assigned to this bin (3):
- Zjn_sc00012.1.g09640.1.am.mk
- Zjn_sc00012.1.g09650.1.sm.mk
- Zjn_sc00025.1.g01100.1.sm.mk
